One subsystem of AGORA2 Lascolabacillus massiliensis DSM 100190, a genome-scale metabolic model of Lascolabacillus massiliensis DSM 100190, version 2.01: 12 reactions and 10 genes.
Reactions are grouped by the subsystem they have in other AGORA2 strains.

reaction | equation | compartment | EC | gene rule | PMID
adenylsuccinate lyase | N6-(1,2-Dicarboxyethyl)-AMP ⇌ AMP + Fumarate | cytoplasm | 4.3.2.2 | BN1354_RS04445 or BN1354_RS04445 | -
adenylosuccinate lyase | (S)-2-[5-Amino-1-(5-phospho-D-ribosyl)imidazole-4-carboxamido]succinate ⇌ 5-Amino-1-(5-Phospho-D-ribosyl)imidazole-4-carboxamide + Fumarate | cytoplasm | 4.3.2.2 | BN1354_RS04445 | -
Phosphoribosylaminoimidazolecarboxamide Formyltransferase | 10-Formyltetrahydrofolate + 5-Amino-1-(5-Phospho-D-ribosyl)imidazole-4-carboxamide ⇌ 5-Formamido-1-(5-phospho-D-ribosyl)imidazole-4-carboxamide + 5,6,7,8-Tetrahydrofolate | cytoplasm | 2.1.2.3 | BN1354_RS02735 | -
IMP Cyclohydrolase | Water + IMP ⇌ 5-Formamido-1-(5-phospho-D-ribosyl)imidazole-4-carboxamide | cytoplasm | 2.1.2.3, 3.5.4.10 | BN1354_RS02735 | -
1-(5-Phosphoribosyl)-5-amino-4-imidazolecarboxamide:pyrophosphate phosphoribosyltransferase | 5-Amino-4-imidazolecarboxyamide + 5-Phospho-alpha-D-ribose 1-diphosphate → 5-Amino-1-(5-Phospho-D-ribosyl)imidazole-4-carboxamide + proton + Diphosphate | cytoplasm | - | BN1354_RS10450 | -
phosphoribosylaminoimidazole carboxylase (mutase rxn) | 5-amino-1-(5-phospho-D-ribosyl)imidazole-4-carboxylate ⇌ 5-phosphoribosyl-5-carboxyaminoimidazole | cytoplasm | 5.4.99.18 | BN1354_RS03375 | -
Glutamine Phosphoribosyldiphosphate Amidotransferase | L-glutamine + Water + 5-Phospho-alpha-D-ribose 1-diphosphate → L-glutamate + Diphosphate + 5-Phospho-beta-D-ribosylamine | cytoplasm | 2.4.2.14 | BN1354_RS00045 | -
phosphoribosylglycinamide synthetase | ATP + Glycine + 5-Phospho-beta-D-ribosylamine → ADP + N1-(5-Phospho-D-ribosyl)glycinamide + proton + hydrogenphosphate | cytoplasm | 6.3.4.13 | BN1354_RS11080 | -
phosphoribosylglycinamide formyltransferase, irreversible | 10-Formyltetrahydrofolate + N1-(5-Phospho-D-ribosyl)glycinamide → N2-Formyl-N1-(5-phospho-D-ribosyl)glycinamide + proton + 5,6,7,8-Tetrahydrofolate | cytoplasm | 2.1.2.2 | BN1354_RS11130 | -
Phosphoribosylformylglycinamidine Synthase | ATP + N2-Formyl-N1-(5-phospho-D-ribosyl)glycinamide + L-glutamine + Water → ADP + 2-(Formamido)-N1-(5-phospho-D-ribosyl)acetamidine + L-glutamate + proton + hydrogenphosphate | cytoplasm | 6.3.5.3 | BN1354_RS00635 and BN1354_RS00635 | -
phosphoribosylaminoimidazole synthase | ATP + 2-(Formamido)-N1-(5-phospho-D-ribosyl)acetamidine → ADP + 5-amino-1-(5-phospho-D-ribosyl)imidazole + 2 proton + hydrogenphosphate | cytoplasm | 6.3.3.1 | BN1354_RS04315 | -
phosphoribosylaminoimidazolesuccinocarboxamide synthase | 5-amino-1-(5-phospho-D-ribosyl)imidazole-4-carboxylate + L-aspartate + ATP → (S)-2-[5-Amino-1-(5-phospho-D-ribosyl)imidazole-4-carboxamido]succinate + ADP + proton + hydrogenphosphate | cytoplasm | 6.3.2.6 | BN1354_RS00035 | -

Genes: BN1354_RS04445, BN1354_RS10450, BN1354_RS02735, BN1354_RS03375, BN1354_RS11130, BN1354_RS00045, BN1354_RS11080, BN1354_RS04315, BN1354_RS00035, BN1354_RS00635

Subsystem: Purine synthesis